Gluconeogenesis in Streptococcus equi subsp. zooepidemicus H70

Class: Carbohydrate biosynthesis. Proteins placed by automatic annotation (unreviewed entries).

Member: glucose-6-phosphate isomerase (EC 5.3.1.9). Genes: pgi (SZO_01740, C0MF73)
  alpha-D-glucose 6-phosphate = beta-D-fructose 6-phosphate [RHEA:11816]
Member: triose-phosphate isomerase (EC 5.3.1.1). Genes: tpiA (SZO_06470, C0MD28)
  D-glyceraldehyde 3-phosphate = dihydroxyacetone phosphate [RHEA:18585]
Member: L-serine ammonia-lyase (EC 4.3.1.17). Genes: SZO_19150 (C0MGQ3)
  L-serine = pyruvate + NH4(+) [RHEA:19169]
